Gut microbiome atlas model msp_1387: Carotenoid biosynthesis
Organism: unclassified Desulfovibrio (metagenomic species pangenome msp_1387)
5 reactions.
The model file names no subsystems; reactions are grouped by the subsystem or pathway that their identifiers have in BiGG, VMH, KEGG or MetaCyc, so a group may be only a fragment of its pathway.

1. rxn07352, EC 2.1.1.-
   S-Adenosyl-L-methionine + 3,4-Dehydrorhodopin => S-Adenosyl-homocysteine + H+ + Anhydrorhodovibrin  (cytosol)

2. rxn07355, EC 2.1.1.-
   S-Adenosyl-L-methionine + Hydroxyspirilloxanthin => S-Adenosyl-homocysteine + H+ + Spirilloxanthin  (cytosol)

3. rxn07358, EC 2.1.1.-
   S-Adenosyl-L-methionine + Rhodopin => S-Adenosyl-homocysteine + H+ + 3,4-Dihydroanhydrorhodovibrin  (cytosol)

4. rxn07360, EC 2.1.1.-
   S-Adenosyl-L-methionine + 3',4'-Dihydrorhodovibrin => S-Adenosyl-homocysteine + H+ + 3,4,3',4'-Tetrahydrospirilloxanthin  (cytosol)

5. rxn07366, EC 2.1.1.-
   S-Adenosyl-L-methionine + Demethylspheroidene => S-Adenosyl-homocysteine + H+ + Spheroidene  (cytosol)